A KEGG organism pathway
Organism: Pseudomonas germanica (Prokaryotes > Bacteria > other Gammaproteobacteria > Pseudomonas)
Derived from the reference map by orthology, which does not show that the pathway is active here.
Only part of this genome's gene assignments is listed here.

Reactions
- 5-Aminopentanoate <=> 5-Oxopentanoate. 5-Aminopentanoate + 2-Oxoglutarate <=> 5-Oxopentanoate + L-Glutamate (R02274, EC 2.6.1.48). Catalysed by 5-aminovalerate/4-aminobutyrate aminotransferase: gabT (J0G10_01955).
- 5-Oxopentanoate <=> Glutarate. 5-Oxopentanoate + NAD+ + H2O <=> Glutarate + NADH + H+ (R02401, EC 1.2.1.20). Catalysed by succinate-semialdehyde dehydrogenase / glutarate-semialdehyde dehydrogenase: gabD (J0G10_01950).
- Crotonoyl-CoA => (S)-3-Hydroxybutanoyl-CoA. (S)-3-Hydroxybutanoyl-CoA <=> Crotonoyl-CoA + H2O (R03026, EC 4.2.1.17). Catalysed by enoyl-CoA hydratase: J0G10_15610; 3-hydroxyacyl-CoA dehydrogenase / enoyl-CoA hydratase / 3-hydroxybutyryl-CoA epimerase: J0G10_10070; 3-hydroxyacyl-CoA dehydrogenase / enoyl-CoA hydratase / 3-hydroxybutyryl-CoA epimerase / enoyl-CoA isomerase: fadB (J0G10_20855).
- (S)-3-Hydroxybutanoyl-CoA <=> Acetoacetyl-CoA. (S)-3-Hydroxybutanoyl-CoA + NAD+ <=> Acetoacetyl-CoA + NADH + H+ (R01975, EC 1.1.1.35). Catalysed by 3-hydroxyacyl-CoA dehydrogenase / enoyl-CoA hydratase / 3-hydroxybutyryl-CoA epimerase: J0G10_10070; 3-hydroxyacyl-CoA dehydrogenase / enoyl-CoA hydratase / 3-hydroxybutyryl-CoA epimerase / enoyl-CoA isomerase: fadB.
- Acetoacetyl-CoA => Acetyl-CoA. 2 Acetyl-CoA <=> CoA + Acetoacetyl-CoA (R00238, EC 2.3.1.9). Catalysed by acetyl-CoA C-acetyltransferase: J0G10_04405, J0G10_10065, J0G10_12335.
- [Dihydrolipoyllysine-residue succinyltransferase] S-glutaryldihydrolipoyllysine => Glutaryl-CoA. Glutaryl-CoA + Enzyme N6-(dihydrolipoyl)lysine <=> CoA + [Dihydrolipoyllysine-residue succinyltransferase] S-glutaryldihydrolipoyllysine (R02571, EC 2.3.1.61). Catalysed by 2-oxoglutarate dehydrogenase E2 component (dihydrolipoamide succinyltransferase): odhB (J0G10_09415).
- Enzyme N6-(dihydrolipoyl)lysine => Enzyme N6-(lipoyl)lysine. Enzyme N6-(dihydrolipoyl)lysine + NAD+ <=> Enzyme N6-(lipoyl)lysine + NADH + H+ (R07618, EC 1.8.1.4). Catalysed by dihydrolipoyl dehydrogenase: lpdA (J0G10_00785), lpdA (J0G10_09420), lpdA (J0G10_18655).

This pathway is Lysine degradation - Pseudomonas germanica.
KEGG pathway pgf00310
Class: Metabolism > Amino acid metabolism

Modules complete in this genome
- Lysine degradation, bacteria, L-lysine => glutarate => succinate/acetyl-CoA (M00957)
